# Other glycan degradation - Neoarius graeffei (lesser salmon catfish)
KEGG pathway ngra00511
Organism: Neoarius graeffei (lesser salmon catfish) (Eukaryotes > Animals > Fishes > Siluriformes)
The steps and any description are KEGG's general ones. This genome's genes are matched to them by orthology.
Class: Metabolism > Glycan biosynthesis and metabolism

Genes
* 132870401: sialidase-1-like [K01186; EC 3.2.1.18]
* 132870784: sialidase-1-like [K01186; EC 3.2.1.18]
* 132870785: sialidase-1-like isoform X1 [K01186; EC 3.2.1.18]
* man2c1 (132881884): (RefSeq) alpha-mannosidase 2C1 [K01191; EC 3.2.1.24]
* manba (132889299): (RefSeq) LOW QUALITY PROTEIN: beta-mannosidase [K01192; EC 3.2.1.25]
* gba1 (132886720): (RefSeq) lysosomal acid glucosylceramidase isoform X1 [K01201; EC 3.2.1.45]
* fuca2 (132894541): (RefSeq) plasma alpha-L-fucosidase [K01206; EC 3.2.1.51]
* fuca1.2 (132900548): (RefSeq) alpha-L-fucosidase 1, tandem duplicate 2 [K01206; EC 3.2.1.51]
* engase (132868436): (RefSeq) cytosolic endo-beta-N-acetylglucosaminidase [K01227; EC 3.2.1.96]
* zgc:153169 (132888711): (RefSeq) N(4)-(Beta-N-acetylglucosaminyl)-L-asparaginase [K01444; EC 3.5.1.26]
* aga (132889975): (RefSeq) N(4)-(beta-N-acetylglucosaminyl)-L-asparaginase isoform X1 [K01444; EC 3.5.1.26]
* glb1 (132883534): (RefSeq) beta-galactosidase [K12309; EC 3.2.1.23]
* 132874770: lysosomal alpha-mannosidase-like [K12311; EC 3.2.1.24]
* man2b1 (132875309): (RefSeq) lysosomal alpha-mannosidase isoform X1 [K12311; EC 3.2.1.24]
* man2b2 (132880351): (RefSeq) epididymis-specific alpha-mannosidase isoform X1 [K12312; EC 3.2.1.24]
* neu4 (132871506): (RefSeq) sialidase-4 [K12357; EC 3.2.1.18]
* 132895438: sialidase-3-like isoform X1 [K12357; EC 3.2.1.18]
* 132895441: sialidase-3-like isoform X1 [K12357; EC 3.2.1.18]
* hexa (132873710): (RefSeq) beta-hexosaminidase subunit alpha [K12373; EC 3.2.1.52]
* hexb (132876027): (RefSeq) beta-hexosaminidase subunit beta isoform X1 [K12373; EC 3.2.1.52]
* zgc:113333 (132868610): (RefSeq) beta-N-acetylhexosaminidase isoform X1 [K14459; EC 3.2.1.52]
* hexd (132898441): (RefSeq) hexosaminidase D isoform X1 [K14459; EC 3.2.1.52]
* gba2 (132897199): (RefSeq) non-lysosomal glucosylceramidase [K17108; EC 3.2.1.45]
